Carbohydrate-active enzymes of one genome, by CAZy family (locus or protein name [GenBank protein]).
Glycoside Hydrolases (GH) in 58 proteins; GlycosylTransferases (GT) in 43 proteins; Polysaccharide Lyases (PL) in 8 proteins; Carbohydrate Esterases (CE) in 13 proteins; Auxiliary Activitys (AA) in 1 proteins; Carbohydrate-Binding Modules (CBM) in 26 proteins

GH1 (6): C7M53_22030 [AYC53889.1]; C7M53_21905 [AYC53865.1]; C7M53_13845 [AYC52335.1]; C7M53_22105 [AYC53904.1]; C7M53_03750 [AYC50397.1]; C7M53_01910 [AYC50059.1]
GH3 (1): C7M53_00965 [AYC49880.1]
GH3+CBM92+CBM6 (1): C7M53_18795 [AYC53261.1]
GH4 (4): C7M53_05780 [AYC50765.1]; C7M53_21495 [AYC53785.1]; C7M53_04275 [AYC50498.1]; C7M53_01650 [AYC50007.1]
GH5 (2): C7M53_09515 [AYC51498.1]; C7M53_09510 [AYC51497.1]
GH5+CBM3 (1): C7M53_10540 [AYC51697.1]
GH9+CBM3 (1): C7M53_09500 [AYC51495.1]
GH12 (1): C7M53_17670 [AYC53043.1]
GH13 (4): C7M53_17655 [AYC53040.1]; C7M53_03310 [AYC50310.1]; C7M53_03350 [AYC50318.1]; C7M53_03985 (TreC) [AYC50441.1]
GH18 (1): C7M53_01670 [AYC50011.1]
GH18+CBM5 (1): C7M53_01665 [AYC50010.1]
GH23 (3): C7M53_11150 [AYC51815.1]; C7M53_06330 [AYC50873.1]; C7M53_12425 [AYC52056.1]
GH25+CBM50+CBM50 (1): C7M53_19015 [AYC53301.1]
GH26 (1): C7M53_03700 [AYC50387.1]
GH28 (1): C7M53_18640 [AYC53231.1]
GH31 (2): C7M53_18790 [AYC53260.1]; C7M53_10700 [AYC51728.1]
GH32 (3): C7M53_19590 [AYC53411.1]; C7M53_21940 [AYC53872.1]; C7M53_21145 [AYC53718.1]
GH32+CBM66 (1): C7M53_15265 [AYC52601.1]
GH42 (3): C7M53_06970 [AYC50998.1]; C7M53_22425 [AYC53966.1]; C7M53_02200 [AYC50115.1]
GH43 (2): C7M53_06555 [AYC50918.1]; C7M53_16310 [AYC52802.1]
GH43+CBM91 (1): C7M53_04315 [AYC50506.1]
GH48 (1): C7M53_09505 [AYC51496.1]
GH51 (1): C7M53_16270 [AYC52794.1]
GH53 (1): C7M53_22420 [AYC53965.1]
GH65 (1): C7M53_03345 [AYC50317.1]
GH68 (1): C7M53_19585 [AYC53410.1]
GH73 (2): C7M53_19050 [AYC53308.1]; C7M53_20190 [AYC53528.1]
GH73+CBM50+CBM50 (1): C7M53_23230 [AYC54161.1]
GH105 (1): C7M53_16965 [AYC52930.1]
GH126 (1): C7M53_22195 [AYC53921.1]
GH171 (1): C7M53_00960 [AYC49879.1]
GHnc (1): C7M53_22895 [AYC54099.1]
GT1 (2): C7M53_09845 [AYC51561.1]; C7M53_04195 [AYC50482.1]
GT2 (10): C7M53_19505 [AYC53394.1]; C7M53_19490 [AYC53391.1]; C7M53_20155 [AYC53521.1]; C7M53_20050 [AYC53502.1]; C7M53_10915 [AYC51770.1]; C7M53_21980 [AYC53880.1]; C7M53_21130 [AYC53715.1]; C7M53_19480 [AYC53389.1]; C7M53_04040 [AYC50452.1]; C7M53_04415 [AYC50524.1]
GT4 (10): C7M53_19510 [AYC53395.1]; C7M53_20165 [AYC53523.1]; C7M53_19500 [AYC53393.1]; C7M53_11170 [AYC51819.1]; C7M53_17105 [AYC52957.1]; C7M53_20045 [AYC53501.1]; C7M53_20075 [AYC53507.1]; C7M53_20135 [AYC53518.1]; C7M53_12990 (BshA) [AYC52167.1]; C7M53_14370 [AYC52438.1]
GT4+GT2 (1): C7M53_04035 [AYC50451.1]
GT5 (1): C7M53_17280 [AYC52992.1]
GT8 (1): C7M53_21380 [AYC53764.1]
GT26 (1): C7M53_20180 [AYC53526.1]
GT28 (3): C7M53_17590 [AYC53027.1]; C7M53_08800 (MurG) [AYC51356.1]; C7M53_12725 [AYC52115.1]
GT35 (1): C7M53_17275 [AYC52991.1]
GT51 (4): C7M53_17785 [AYC53065.1]; C7M53_12915 [AYC52152.1]; C7M53_05495 [AYC50710.1]; C7M53_20955 [AYC53680.1]
GT119 (6): C7M53_21190 [AYC53727.1]; C7M53_21195 [AYC53728.1]; C7M53_08795 [AYC51355.1]; C7M53_03280 (FtsW) [AYC50304.1]; C7M53_08620 [AYC51320.1]; C7M53_03275 [AYC50303.1]
GT122 (1): C7M53_19495 [AYC53392.1]
GTnc (1): C7M53_04030 [AYC50450.1]
PL1 (3): C7M53_16430 [AYC52826.1]; C7M53_21705 [AYC53827.1]; C7M53_07080 [AYC51019.1]
PL3 (1): C7M53_19755 [AYC53443.1]
PL9 (1): C7M53_10575 [AYC51704.1]
PL11 (2): C7M53_06940 [AYC50992.1]; C7M53_06955 [AYC50995.1]
PL26 (1): C7M53_06975 [AYC50999.1]
CE4 (5): C7M53_13325 [AYC52234.1]; C7M53_09575 [AYC51510.1]; C7M53_04140 (PdaA) [AYC50472.1]; C7M53_00905 (PdaB) [AYC49873.1]; C7M53_03305 [AYC50309.1]
CE7 (1): C7M53_01870 [AYC50051.1]
CE8 (1): C7M53_18575 [AYC53219.1]
CE9 (1): C7M53_22685 (NagA) [AYC54013.1]
CE12 (4): C7M53_06965 [AYC50997.1]; C7M53_21560 [AYC53798.1]; C7M53_06925 [AYC50989.1]; C7M53_06950 [AYC50994.1]
CE14 (1): C7M53_12995 (Bshb1) [AYC52168.1]
AA10 (1): C7M53_02570 [AYC50189.1]
CBM34+GH13 (1): C7M53_03320 [AYC50312.1]
CBM48+GH13 (1): C7M53_17295 [AYC52995.1]
CBM50 (5): C7M53_13270 [AYC52223.1]; C7M53_08210 [AYC51238.1]; C7M53_15850 [AYC52716.1]; C7M53_15700 [AYC52686.1]; C7M53_06785 [AYC50963.1]
CBM50+CBM50 (4): C7M53_13305 [AYC52230.1]; C7M53_11195 [AYC51824.1]; C7M53_05045 [AYC50626.1]; C7M53_06625 [AYC50931.1]
CBM50+CBM50+CBM50+CBM50 (1): C7M53_11475 [AYC51878.1]
CBM50+CBM50+GH18 (2): C7M53_09865 [AYC51565.1]; C7M53_00130 [AYC49731.1]
CBM63 (1): C7M53_11515 [AYC51886.1]
CBM68+CBM48+GH13 (1): C7M53_16855 (PulA) [AYC52910.1]

Together, these records describe Bacillus licheniformis TAB7.